Pathway: DNA replication - Gordonia terrae
KEGG pathway gta03030
Organism: Gordonia terrae (Prokaryotes > Bacteria > Actinomycetota > Gordonia)
Derived from the reference map by orthology, which does not show that the pathway is active here.
Class: Genetic Information Processing > Replication and repair

[Genes]
* BCM27_01080: hypothetical protein [K02342; EC 2.7.7.7]
* BCM27_15620: hypothetical protein [K02342; EC 2.7.7.7]
* BCM27_15340: DNA polymerase III subunit alpha [K02337; EC 2.7.7.7]
* BCM27_02300: hypothetical protein [K02343; EC 2.7.7.7]
* BCM27_03025: DNA polymerase III subunit delta' [K02341; EC 2.7.7.7]
* BCM27_16400: DNA polymerase III subunit delta [K02340; EC 2.7.7.7]
* BCM27_00010: DNA polymerase III subunit beta [K02338; EC 2.7.7.7]
* BCM27_24385: replicative DNA helicase [K02314; EC 5.6.2.3]
* BCM27_16100: DNA primase [K02316; EC 2.7.7.101]
* BCM27_10450: single-stranded DNA-binding protein [K03111]
* BCM27_24405: single-stranded DNA-binding protein [K03111]
* BCM27_23800: ribonuclease HI [K03469; EC 3.1.26.4]
* BCM27_10870: ribonuclease HII [K03470; EC 3.1.26.4]
* BCM27_14610: DNA polymerase I [K02335; EC 2.7.7.7]
* BCM27_16750: DNA ligase (NAD(+)) LigA [K01972; EC 6.5.1.2]
